Ribosome - Novilysobacter ciconiae
KEGG pathway lcic03010
Organism: Novilysobacter ciconiae (Prokaryotes > Bacteria > other Gammaproteobacteria > Novilysobacter)
The steps and any description are KEGG's general ones. This genome's genes are matched to them by orthology.
Only part of this genome's gene assignments is listed here.
Class: Genetic Information Processing > Translation

Genes
rplA (INQ41_02440): large subunit ribosomal protein L1 [K02863]
rplJ (INQ41_02445): large subunit ribosomal protein L10 [K02864]
rplK (INQ41_02435): large subunit ribosomal protein L11 [K02867]
rplM (INQ41_11185): large subunit ribosomal protein L13 [K02871]
rplN (INQ41_02540): large subunit ribosomal protein L14 [K02874]
rplO (INQ41_02585): large subunit ribosomal protein L15 [K02876]
rplP (INQ41_02525): large subunit ribosomal protein L16 [K02878]
rplQ (INQ41_02615): large subunit ribosomal protein L17 [K02879]
rplR (INQ41_02570): large subunit ribosomal protein L18 [K02881]
rplS (INQ41_04575): large subunit ribosomal protein L19 [K02884]
rplB (INQ41_02505): large subunit ribosomal protein L2 [K02886]
rplT (INQ41_04835): large subunit ribosomal protein L20 [K02887]
rplU (INQ41_09035): large subunit ribosomal protein L21 [K02888]
rplV (INQ41_02515): large subunit ribosomal protein L22 [K02890]
rplW (INQ41_02500): large subunit ribosomal protein L23 [K02892]
rplX (INQ41_02545): large subunit ribosomal protein L24 [K02895]
rpmA (INQ41_09030): large subunit ribosomal protein L27 [K02899]
rpmB (INQ41_01265): large subunit ribosomal protein L28 [K02902]
rpmC (INQ41_02530): large subunit ribosomal protein L29 [K02904]
rplC (INQ41_02490): large subunit ribosomal protein L3 [K02906]
rpmD (INQ41_02580): large subunit ribosomal protein L30 [K02907]
rpmF (INQ41_09740): large subunit ribosomal protein L32 [K02911]
rpmG (INQ41_01260): large subunit ribosomal protein L33 [K02913]
rpmH (INQ41_13155): large subunit ribosomal protein L34 [K02914]
rpmI (INQ41_04830): large subunit ribosomal protein L35 [K02916]
rpmJ (INQ41_06435): large subunit ribosomal protein L36 [K02919]
rplD (INQ41_02495): large subunit ribosomal protein L4 [K02926]
rplE (INQ41_02550): large subunit ribosomal protein L5 [K02931]
rplF (INQ41_02565): large subunit ribosomal protein L6 [K02933]
rplL (INQ41_02450): large subunit ribosomal protein L7/L12 [K02935]
rplI (INQ41_07750): large subunit ribosomal protein L9 [K02939]
rpsA (INQ41_06445): small subunit ribosomal protein S1 [K02945]
rpsJ (INQ41_02485): small subunit ribosomal protein S10 [K02946]
rpsK (INQ41_02600): small subunit ribosomal protein S11 [K02948]
rpsL (INQ41_02465): small subunit ribosomal protein S12 [K02950]
rpsM (INQ41_02595): small subunit ribosomal protein S13 [K02952]
rpsN (INQ41_02555): small subunit ribosomal protein S14 [K02954]
rpsO (INQ41_08385): small subunit ribosomal protein S15 [K02956]
rpsP (INQ41_04560): small subunit ribosomal protein S16 [K02959]
rpsQ (INQ41_02535): small subunit ribosomal protein S17 [K02961]
rpsR (INQ41_07755): small subunit ribosomal protein S18 [K02963]
rpsS (INQ41_02510): small subunit ribosomal protein S19 [K02965]
rpsB (INQ41_09340): small subunit ribosomal protein S2 [K02967]
rpsT (INQ41_09020): small subunit ribosomal protein S20 [K02968]
rpsU (INQ41_11760): small subunit ribosomal protein S21 [K02970]
rpsC (INQ41_02520): small subunit ribosomal protein S3 [K02982]
rpsD (INQ41_02605): small subunit ribosomal protein S4 [K02986]
rpsE (INQ41_02575): small subunit ribosomal protein S5 [K02988]
rpsF (INQ41_07760): small subunit ribosomal protein S6 [K02990]
rpsG (INQ41_02470): small subunit ribosomal protein S7 [K02992]
rpsH (INQ41_02560): small subunit ribosomal protein S8 [K02994]
rpsI (INQ41_11180): small subunit ribosomal protein S9 [K02996]
INQ41_10045: 30S ribosomal protein THX [K19033]
